One subsystem of KBase model GCF_001314225.1, a genome-scale metabolic model of Microbacterium sp. No. 7: 4 reactions and 4 genes.
The model file names no subsystems; reactions are grouped by the subsystem or pathway that their identifiers have in BiGG, VMH, KEGG or MetaCyc, so a group may be only a fragment of its pathway.

reaction | equation | compartment | EC | gene rule | PMID
(2R)-O-phospho-3-sulfolactate sulfo-lyase | Phosphoenolpyruvate + Sulfite -> (2R)-Phosphosulfolactate | cytosol | 4.4.1.19 | AOA12_RS07570 | -
ATP:D-fructose-6-phosphate 1-phosphotransferase | ATP + D-fructose-6-phosphate <-> ADP + H+ + D-fructose-1,6-bisphosphate | cytosol | 2.7.1.11 | AOA12_RS14590 | -
D-Fructose-1,6-bisphosphate 1-phosphohydrolase | H2O + D-fructose-1,6-bisphosphate -> Phosphate + D-fructose-6-phosphate | cytosol | 3.1.3.11 | AOA12_RS08000 | -
D-fructose-1,6-bisphosphate D-glyceraldehyde-3-phosphate-lyase (glycerone-phosphate-forming) | D-fructose-1,6-bisphosphate <-> Glycerone-phosphate + Glyceraldehyde3-phosphate | cytosol | 4.1.2.13 | AOA12_RS07975 | -

Genes: AOA12_RS14590, AOA12_RS08000, AOA12_RS07975, AOA12_RS07570

Subsystem: Methane metabolism